glyoxylate cycle

Organism: Fragaria vesca subsp. Vesca
Source: Fvesca_vescaCyc enzyme list, placed on PMN pathways by enzyme name (computationally predicted pathway/genome database)

Reaction steps:
1. acetyl-CoA + H2O + oxaloacetate => citrate + coenzyme A + H+ (EC 2.3.3.3, 2.3.3.16, 2.3.3.1; CITSYN-RXN)
   enzyme: citrate synthase, encoded by FvH4_7g00080, FvH4_5g27540, FvH4_6g37750
   follows step 6
2. citrate <=> cis-aconitate + H2O (EC 4.2.1.3; ACONITATEDEHYDR-RXN)
   enzyme: aconitase, encoded by FvH4_6g43190, FvH4_1g11110
3. cis-aconitate + H2O <=> D-threo-isocitrate (EC 4.2.1.3; ACONITATEHYDR-RXN)
   enzyme: aconitase, encoded by FvH4_6g43190, FvH4_1g11110
4. D-threo-isocitrate => glyoxylate + succinate (EC 4.1.3.1; ISOCIT-CLEAV-RXN)
   enzyme: isocitrate lyase, encoded by FvH4_6g43440
5. acetyl-CoA + H2O + glyoxylate => H+ + (S)-malate + coenzyme A (EC 2.3.3.9; MALSYN-RXN)
   enzyme: malate synthase A, encoded by FvH4_5g07710
6. (S)-malate + NAD+ <=> oxaloacetate + NADH + H+ (EC 1.1.1.37; MALATE-DEH-RXN)
   enzyme: malate dehydrogenase, encoded by FvH4_2g35330, FvH4_7g06530, FvH4_3g14020, FvH4_3g18670, FvH4_4g02460, FvH4_4g03630, FvH4_5g14890, FvH4_1g06000, FvH4_1g18690, FvH4_2g02490, FvH4_2g02530, FvH4_6g32330

Genes (19): FvH4_7g00080, FvH4_5g27540, FvH4_6g37750, FvH4_6g43190, FvH4_1g11110, FvH4_6g43440, FvH4_5g07710, FvH4_2g35330, FvH4_7g06530, FvH4_3g14020, FvH4_3g18670, FvH4_4g02460, FvH4_4g03630, FvH4_5g14890, FvH4_1g06000, FvH4_1g18690, FvH4_2g02490, FvH4_2g02530, FvH4_6g32330

Identifier: GLYOXYLATE-BYPASS
Synonyms: glyoxylate bypass; glyoxylate shunt
Pathway class: Generation of Precursor Metabolites and Energy
Part of: superpathway of glyoxylate cycle and fatty acid degradation
Linked pathways: acetyl-CoA -> pyruvate decarboxylation to acetyl CoA; succinate -> Biosynthesis
Evidence in the reference record: experimental

Summary (from the reference record of this pathway):
General Information: The glyoxylate cycle is involved primarily in the conversion of lipids into carbohydrates, which occurs in germinating oil seeds (for an overview, see superpathway of glyoxylate cycle and fatty acid degradation). This pathway is essentially a modified version of the TCA cycle (see TCA cycle II (plants and fungi)) that bypasses those steps in the cycle that lead to a loss of CO2. This pathway uses a two-step bypass (compared to the TCA cycle), which converts D-isocitrate to form succinate and (S)-malate via the formation of glyoxylate. The two enzymes responsible for this bypass are isocitrate lyase (EC 4.1.3.1) and malate synthase (EC 2.3.3.9).
